A KEGG organism pathway
Organism: Actinacidiphila glaucinigra (Prokaryotes > Bacteria > Actinomycetota > Actinacidiphila)
Projected from a reference pathway through KEGG orthologs, so not all of it need apply to this organism.

[Genes]
  OIE69_11770: 3'-5' exonuclease [K02342; EC 2.7.7.7]
  OIE69_18505: 3'-5' exonuclease [K02342; EC 2.7.7.7]
  OIE69_30140: DEDDh family exonuclease [K02342; EC 2.7.7.7]
  dnaE (OIE69_29095): DNA polymerase III subunit alpha [K02337; EC 2.7.7.7]
  dnaE (OIE69_43705): DNA polymerase III subunit alpha [K02337; EC 2.7.7.7]
  OIE69_19795: DNA polymerase III subunit gamma and tau [K02343; EC 2.7.7.7]
  OIE69_22110: DNA polymerase III subunit delta' [K02341; EC 2.7.7.7]
  holA (OIE69_26350): DNA polymerase III subunit delta [K02340; EC 2.7.7.7]
  dnaN (OIE69_20625): DNA polymerase III subunit beta [K02338; EC 2.7.7.7]
  dnaB (OIE69_20465): replicative DNA helicase [K02314; EC 5.6.2.3]
  dnaG (OIE69_26715): DNA primase [K02316; EC 2.7.7.101]
  OIE69_20485: single-stranded DNA-binding protein [K03111]
  ssb (OIE69_25700): single-stranded DNA-binding protein [K03111]
  OIE69_27695: bifunctional RNase H/acid phosphatase [K22316; EC 3.1.26.4, 3.1.3.73]
  OIE69_12570: ribonuclease HII [K03470; EC 3.1.26.4]
  polA (OIE69_29395): DNA polymerase I [K02335; EC 2.7.7.7]
  ligA (OIE69_14130): NAD-dependent DNA ligase LigA [K01972; EC 6.5.1.2]
  ligA (OIE69_35115): NAD-dependent DNA ligase LigA [K01972; EC 6.5.1.2]
  ligA (OIE69_43830): NAD-dependent DNA ligase LigA [K01972; EC 6.5.1.2]

Name of this pathway: DNA replication - Actinacidiphila glaucinigra
KEGG pathway agla03030
Class: Genetic Information Processing > Replication and repair
